A KEGG organism pathway
Organism: Macaca mulatta (rhesus monkey) (Eukaryotes > Animals > Mammals > Primates)
Genes are placed on KEGG's reference pathway by orthology. The organism may not use every step.

## Interactions and regulation (reference wiring, genes placed by orthology)
* Key: -> activation, -| inhibition, => induced expression, =| repressed expression, --- binding, -+- dissociation, ..> indirect effect, -/- lost interaction, ... state change.
* CDKN2A -| MDM2
* MDM2 -| TP53
* TP53 => FAS; BAX; BAK1/114675515 [BAK]; PMAIP1; BBC3 (missing interaction)
* FASLG -> FAS
* FAS -> FADD
* FADD -> CASP8
* CASP8 -> CASP3; BID
* CASP8 -> ATM; TP53 (phosphorylation)
* ATM -> TP53 (phosphorylation)
* ERBB2 -> PIK3CA group (PIK3CA, PIK3CD, PIK3CB, PIK3R1, PIK3R3, PIK3R2)
* ERBB2 -> MAPK1/MAPK3 (indirect effect)
* PIK3CA group -> PDPK1
* PDPK1 -> AKT1/AKT2/AKT3
* AKT1/AKT2/AKT3 -> CDKN1A (phosphorylation)
* AKT1/AKT2/AKT3 -| BAD; CASP9 (phosphorylation)
* AKT1/AKT2/AKT3 -> BIRC3 group (BIRC3, BIRC2, XIAP, BIRC5) (indirect effect)
* BIRC3 group -| CASP3; CASP9
* CASP9 -> CASP3
* CDKN1A -| CASP3; MAP3K5
* BAD -| BCL2L1; BCL2
* BCL2 -| BAX; BAK1/114675515 [BAK]
* BCL2L1 -| BAX; BAK1/114675515 [BAK]
* MAPK1/MAPK3 -| BAD (phosphorylation)
* CYCS group (CYCS, 106995399 [CYC], 698225 [CYC], 699951 [CYC], 701246 [CYC], 702488 [CYC], 705449 [CYC], 711309 [CYC], 712148 [CYC], 716056 [CYC]) --- APAF1
* the complex of APAF1 + CYCS group -> CASP9
* PMAIP1 -| BCL2L1; BCL2
* BBC3 -| BCL2L1; BCL2

## Genes
* GSTM5 (100426406): glutathione S-transferase Mu 5 [K00799; EC 2.5.1.18]
* MGST3 (695275): microsomal glutathione S-transferase 3 [K00799; EC 2.5.1.18]
* MGST2 (697983): microsomal glutathione S-transferase 2 precursor [K00799; EC 2.5.1.18]
* 699679: glutathione S-transferase theta-4 [K00799; EC 2.5.1.18]
* GSTM4 (699923): glutathione S-transferase Mu 4 [K00799; EC 2.5.1.18]
* GSTM2 (700053): glutathione S-transferase mu 2 [K00799; EC 2.5.1.18]
* GSTM1 (700178): glutathione S-transferase Mu 1 [K00799; EC 2.5.1.18]
* GSTT2B (700185): glutathione S-transferase theta 2 [K00799; EC 2.5.1.18]
* GSTM3 (700303): glutathione S-transferase Mu 3 [K00799; EC 2.5.1.18]
* GSTT1 (700314): glutathione S-transferase theta-1 [K00799; EC 2.5.1.18]
* GSTT4 (700446): glutathione S-transferase theta-4 [K00799; EC 2.5.1.18]
* MGST1 (701652): microsomal glutathione S-transferase 1 [K00799; EC 2.5.1.18]
* 706634: glutathione S-transferase theta-2B isoform X1 [K00799; EC 2.5.1.18]
* GSTA2 (709037): glutathione S-transferase alpha 2 [K00799; EC 2.5.1.18]
* GSTA1 (709232): glutathione S-transferase alpha 1 [K00799; EC 2.5.1.18]
* 709417: glutathione S-transferase A5 [K00799; EC 2.5.1.18]
* GSTA3 (709498): glutathione S-transferase A3 [K00799; EC 2.5.1.18]
* GSTA4 (709666): glutathione S-transferase A4 [K00799; EC 2.5.1.18]
* 711533: glutathione S-transferase A1-like [K00799; EC 2.5.1.18]
* GSTO2 (715291): glutathione S-transferase omega-2 [K00799; EC 2.5.1.18]
* GSTO1 (716078): glutathione S-transferase omega-1 [K00799; EC 2.5.1.18]
* PIK3CA (709959): phosphatidylinositol 4,5-bisphosphate 3-kinase catalytic subunit alpha isoform [K00922; EC 2.7.1.153]
* PIK3CD (710552): phosphatidylinositol 4,5-bisphosphate 3-kinase catalytic subunit delta isoform isoform X1 [K00922; EC 2.7.1.153]
* PIK3CB (716098): phosphatidylinositol 4,5-bisphosphate 3-kinase catalytic subunit beta isoform isoform X1 [K00922; EC 2.7.1.153]
* APAF1 (694164): apoptotic protease-activating factor 1 [K02084]
* BAD (717740): bcl2-associated agonist of cell death [K02158]
* BAX (718948): apoptosis regulator BAX [K02159]
* BCL2 (707407): apoptosis regulator Bcl-2 [K02161]
* CASP3 (694473): caspase-3 [K02187; EC 3.4.22.56]
* REV3L (695894): DNA polymerase zeta catalytic subunit isoform X4 [K02350; EC 2.7.7.7]
* FADD (708606): FAS-associated death domain protein [K02373]
* PIK3R1 (698996): phosphatidylinositol 3-kinase regulatory subunit alpha [K02649]
* PIK3R3 (707310): phosphatidylinositol 3-kinase regulatory subunit gamma [K02649]
* PIK3R2 (719367): phosphatidylinositol 3-kinase regulatory subunit beta [K02649]
* TOP2B (677709): DNA topoisomerase 2-beta [K03164; EC 5.6.2.2]
* TOP2A (700707): DNA topoisomerase 2-alpha isoform X1 [K03164; EC 5.6.2.2]
* POLH (700772): DNA polymerase eta isoform X1 [K03509; EC 2.7.7.7]
* MAPK1 (698569): mitogen-activated protein kinase 1 [K04371; EC 2.7.11.24]
* MAPK3 (708938): mitogen-activated protein kinase 3 isoform X1 [K04371; EC 2.7.11.24]
* FASLG (574159): tumor necrosis factor ligand superfamily member 6 [K04389]
* FAS (574332): tumor necrosis factor receptor superfamily member 6 precursor [K04390]
* CASP8 (702781): caspase-8 isoform X1 [K04398; EC 3.4.22.61]
* CASP9 (694544): caspase-9 [K04399; EC 3.4.22.62]
* MAP3K5 (711382): mitogen-activated protein kinase kinase kinase 5 isoform X1 [K04426; EC 2.7.11.25]
* TP53 (716170): cellular tumor antigen p53 [K04451]
* AKT1 (697747): RAC-alpha serine/threonine-protein kinase [K04456; EC 2.7.11.1]
* AKT2 (700591): RAC-beta serine/threonine-protein kinase [K04456; EC 2.7.11.1]
* AKT3 (714717): RAC-gamma serine/threonine-protein kinase [K04456; EC 2.7.11.1]
* BCL2L1 (713035): bcl-2-like protein 1 [K04570]
* XIAP (698057): E3 ubiquitin-protein ligase XIAP [K04725; EC 2.3.2.27]
* BID (100426724): BH3-interacting domain death agonist isoform X2 [K04726]
* ATM (100427400): serine-protein kinase ATM isoform X1 [K04728; EC 2.7.11.1]
* ERBB2 (697573): receptor tyrosine-protein kinase erbB-2 isoform X1 [K05083; EC 2.7.10.1]
* ABCC2 (574169): canalicular multispecific organic anion transporter 1 [K05666]
* PDPK1 (697523): 3-phosphoinositide-dependent protein kinase 1 isoform X2 [K06276; EC 2.7.11.1]
* CDKN2A (709988): cyclin-dependent kinase inhibitor 2A [K06621]
* CDKN1A (719199): cyclin-dependent kinase inhibitor 1 [K06625]
* MDM2 (718284): E3 ubiquitin-protein ligase Mdm2 [K06643; EC 2.3.2.27]
* BIRC5 (709565): baculoviral IAP repeat-containing protein 5 [K08731]
* MLH1 (698782): DNA mismatch repair protein Mlh1 isoform X1 [K08734]
* MSH2 (718017): DNA mismatch repair protein Msh2 [K08735]
* MSH3 (711187): DNA mismatch repair protein Msh3 isoform X1 [K08736]
* MSH6 (715701): DNA mismatch repair protein Msh6 [K08737]
* CYCS (100425223): cytochrome c [K08738]
* 106995399: cytochrome c [K08738]
* 698225: cytochrome c [K08738]
* 699951: cytochrome c [K08738]
* 701246: cytochrome c [K08738]
* 702488: cytochrome c [K08738]
* 705449: cytochrome c [K08738]
* 711309: cytochrome c [K08738]
* 712148: cytochrome c [K08738]
* 716056: cytochrome c [K08738]
* PMAIP1 (702789): phorbol-12-myristate-13-acetate-induced protein 1 [K10131]
* BBC3 (717955): bcl-2-binding component 3 [K10132]
* BRCA1 (712634): breast cancer type 1 susceptibility protein homolog [K10605; EC 2.3.2.27]
* XPA (715705): DNA-repair protein complementing XP-A cells [K10847]
* ERCC1 (574267): DNA excision repair protein ERCC-1 [K10849]
* 114675515: bcl-2 homologous antagonist/killer-like [K14021]
* BAK1 (706534): bcl-2 homologous antagonist/killer [K14021]
* SLC31A1 (706058): high affinity copper uptake protein 1 [K14686]
* BIRC3 (702468): baculoviral IAP repeat-containing protein 3 [K16060]
* BIRC2 (702592): baculoviral IAP repeat-containing protein 2 [K16060]
* ATP7A (705857): copper-transporting ATPase 1 [K17686; EC 7.2.2.8]
* ATP7B (713781): copper-transporting ATPase 2 isoform X1 [K17686; EC 7.2.2.8]
* GSTP1 (721704): glutathione S-transferase P [K23790; EC 2.5.1.18]

This pathway is Platinum drug resistance - Macaca mulatta (rhesus monkey).
KEGG pathway mcc01524
Class: Human Diseases > Drug resistance: antineoplastic

Platinum-based drugs cisplatin, carboplatin and oxaliplatin are widely used in the therapy of solid malignancies, including testicular, ovarian, head and neck, colorectal, bladder and lung cancers. The mechanism of action of Platinum-based drugs involves covalent binding to purine DNA bases, which primarily leads to cellular apoptosis. Their clinical success is, however, limited due to severe side effects and intrinsic or acquired resistance to the treatment. Platinum resistance could arise from decreased drug influx, increased drug efflux, intracellular detoxification by glutathione, etc., decreased binding (e.g., due to high intracellular pH), increased DNA repair, decreased mismatch repair, defective apoptosis, and altered oncogene expression.

## Related pathways
* Nucleotide excision repair; Mismatch repair; ErbB signaling pathway; Cell cycle; p53 signaling pathway; Apoptosis

## References
* Siddik ZH. Cisplatin: mode of cytotoxic action and molecular basis of resistance. Oncogene 22:7265-79 (2003) doi:10.1038/sj.onc.1206933
* Martinez-Balibrea E et al. Tumor-Related Molecular Mechanisms of Oxaliplatin Resistance. Mol Cancer Ther 14:1767-76 (2015) doi:10.1158/1535-7163.MCT-14-0636
* Kelland L. The resurgence of platinum-based cancer chemotherapy. Nat Rev Cancer 7:573-84 (2007) doi:10.1038/nrc2167
* Dilruba S and Kalayda GV. Platinum-based drugs: past, present and future. Cancer Chemother Pharmacol 77:1103-24 (2016) doi:10.1007/s00280-016-2976-z
* Lu HP and Chao CC. Cancer cells acquire resistance to anticancer drugs: an update. Biomed J 35:464-72 (2012) doi:10.4103/2319-4170.104411
* Koster R et al. Unravelling mechanisms of cisplatin sensitivity and resistance in testicular cancer. Expert Rev Mol Med 15:e12 (2013) doi:10.1017/erm.2013.13
* Galluzzi L et al. Molecular mechanisms of cisplatin resistance. Oncogene 31:1869-83 (2012) doi:10.1038/onc.2011.384
* Stewart DJ. Mechanisms of resistance to cisplatin and carboplatin. Crit Rev Oncol Hematol 63:12-31 (2007) doi:10.1016/j.critrevonc.2007.02.001
* Koberle B et al. Cisplatin resistance: preclinical findings and clinical implications. Biochim Biophys Acta 1806:172-82 (2010) doi:10.1016/j.bbcan.2010.07.004
* Jacobsen C and Honecker F. Cisplatin resistance in germ cell tumours: models and mechanisms. Andrology 3:111-21 (2015) doi:10.1111/andr.299
* Fraser M et al. Chemoresistance in human ovarian cancer: the role of apoptotic regulators. Reprod Biol Endocrinol 1:66 (2003) doi:10.1186/1477-7827-1-66
* Sousa GF et al. Carboplatin: molecular mechanisms of action associated with chemoresistance. Braz J Pharm Sci 50:693-701 (2014) doi:10.1590/S1984-82502014000400004
* Galluzzi L et al. Systems biology of cisplatin resistance: past, present and future. Cell Death Dis 5:e1257 (2014) doi:10.1038/cddis.2013.428
* Dasari S and Tchounwou PB. Cisplatin in cancer therapy: molecular mechanisms of action. Eur J Pharmacol 740:364-78 (2014) doi:10.1016/j.ejphar.2014.07.025
* Basu A and Krishnamurthy S. Cellular responses to Cisplatin-induced DNA damage. J Nucleic Acids 2010:201367 (2010) doi:10.4061/2010/201367
* Chaudhry P and Asselin E. Resistance to chemotherapy and hormone therapy in endometrial cancer. Endocr Relat Cancer 16:363-80 (2009) doi:10.1677/ERC-08-0266
* Li X et al. beta-elemene sensitizes hepatocellular carcinoma cells to oxaliplatin by preventing oxaliplatin-induced degradation of copper transporter 1. Sci Rep 6:21010 (2016) doi:10.1038/srep21010
* Safaei R and Howell SB. Copper transporters regulate the cellular pharmacology and sensitivity to Pt drugs. Crit Rev Oncol Hematol 53:13-23 (2005) doi:10.1016/j.critrevonc.2004.09.007
